A KEGG organism pathway
Organism: Rhodoferax aquaticus (Prokaryotes > Bacteria > Betaproteobacteria > Rhodoferax)
Derived from the reference map by orthology, which does not show that the pathway is active here.

## Reaction sequence 1
Step 1: Sedoheptulose 7-phosphate <=> D-glycero-beta-D-manno-Heptose 7-phosphate (R05645, EC 5.3.1.28). Catalysed by D-sedoheptulose 7-phosphate isomerase: EXZ61_12645, EXZ61_19630.
Step 2: D-glycero-beta-D-manno-Heptose 7-phosphate => D-glycero-beta-D-manno-Heptose 1,7-bisphosphate. ATP + D-glycero-beta-D-manno-Heptose 7-phosphate <=> ADP + D-glycero-beta-D-manno-Heptose 1,7-bisphosphate (R05646, EC 2.7.1.167). Catalysed by D-glycero-beta-D-manno-heptose-7-phosphate kinase: rfaE1 (EXZ61_14365).
Step 3: D-glycero-beta-D-manno-Heptose 1,7-bisphosphate => D-glycero-beta-D-manno-Heptose 1-phosphate. D-glycero-beta-D-manno-Heptose 1,7-bisphosphate + H2O <=> D-glycero-beta-D-manno-Heptose 1-phosphate + Orthophosphate (R05647, EC 3.1.3.82). Catalysed by D-glycero-D-manno-heptose 1,7-bisphosphate phosphatase: gmhB (EXZ61_18710).
Step 4: D-glycero-beta-D-manno-Heptose 1-phosphate => ADP-D-glycero-beta-D-manno-heptose. ATP + D-glycero-beta-D-manno-Heptose 1-phosphate <=> Diphosphate + ADP-D-glycero-beta-D-manno-heptose (R05644, EC 2.7.7.70). Catalysed by D-glycero-beta-D-manno-heptose 1-phosphate adenylyltransferase: rfaE2 (EXZ61_02190).
Step 5: ADP-D-glycero-beta-D-manno-heptose <=> ADP-L-glycero-beta-D-manno-heptose (R05176, EC 5.1.3.20). Catalysed by ADP-L-glycero-D-manno-heptose 6-epimerase: rfaD (EXZ61_14370).

## Reaction sequence 2
Step 1: D-Ribulose 5-phosphate <=> D-Arabinose 5-phosphate. D-Arabinose 5-phosphate <=> D-Ribulose 5-phosphate (R01530, EC 5.3.1.13). Catalysed by arabinose-5-phosphate isomerase: EXZ61_21795.
Step 2: D-Arabinose 5-phosphate => 3-Deoxy-D-manno-octulosonate 8-phosphate. 3-Deoxy-D-manno-octulosonate 8-phosphate + Orthophosphate <=> Phosphoenolpyruvate + D-Arabinose 5-phosphate + H2O (R03254, EC 2.5.1.55). Catalysed by 2-dehydro-3-deoxyphosphooctonate aldolase (KDO 8-P synthase): EXZ61_06845.
Step 3: 3-Deoxy-D-manno-octulosonate 8-phosphate => 3-Deoxy-D-manno-octulosonate. 3-Deoxy-D-manno-octulosonate 8-phosphate + H2O <=> 3-Deoxy-D-manno-octulosonate + Orthophosphate (R03350, EC 3.1.3.45). Catalysed by 3-deoxy-D-manno-octulosonate 8-phosphate phosphatase (KDO 8-P phosphatase): EXZ61_21790.
Step 4: 3-Deoxy-D-manno-octulosonate => CMP-3-deoxy-D-manno-octulosonate. CTP + 3-Deoxy-D-manno-octulosonate <=> Diphosphate + CMP-3-deoxy-D-manno-octulosonate (R03351, EC 2.7.7.38). Catalysed by 3-deoxy-manno-octulosonate cytidylyltransferase (CMP-KDO synthetase): EXZ61_07620.

## Reaction sequence 3
Step 1: D-Glucose 1-phosphate => dTDP-glucose. dTTP + D-Glucose 1-phosphate <=> Diphosphate + dTDP-glucose (R02328, EC 2.7.7.24). Catalysed by glucose-1-phosphate thymidylyltransferase: rfbA (EXZ61_02900), rfbA (EXZ61_10490).
Step 2: dTDP-glucose => dTDP-4-oxo-6-deoxy-D-glucose. dTDP-glucose <=> dTDP-4-oxo-6-deoxy-D-glucose + H2O (R06513, EC 4.2.1.46). Catalysed by dTDP-glucose 4,6-dehydratase: rfbB (EXZ61_02910), rfbB (EXZ61_10480).
Step 3: dTDP-4-oxo-6-deoxy-D-glucose <=> dTDP-4-dehydro-beta-L-rhamnose (R06514, EC 5.1.3.13). Catalysed by dTDP-4-dehydrorhamnose 3,5-epimerase: rfbC (EXZ61_02895), rfbC (EXZ61_10495).
Step 4: dTDP-4-dehydro-beta-L-rhamnose => dTDP-L-rhamnose. dTDP-L-rhamnose + NADP+ <=> dTDP-4-dehydro-beta-L-rhamnose + NADPH + H+ (R02777, EC 1.1.1.133). Catalysed by dTDP-4-dehydrorhamnose reductase: EXZ61_02905, EXZ61_10485, EXZ61_14180.

## Reaction sequence 4
Step 1: GDP-mannose => GDP-4-dehydro-6-deoxy-D-mannose. GDP-mannose <=> GDP-4-dehydro-6-deoxy-D-mannose + H2O (R00888, EC 4.2.1.47). Catalysed by GDPmannose 4,6-dehydratase: EXZ61_14260, gmd (EXZ61_14285), EXZ61_18990.
Step 2: GDP-4-dehydro-6-deoxy-D-mannose => GDP-L-fucose. GDP-L-fucose + NADP+ <=> GDP-4-dehydro-6-deoxy-D-mannose + NADPH + H+ (R05692, EC 1.1.1.271). Catalysed by GDP-L-fucose synthase: EXZ61_18995.

## Reaction sequence 5 (genes listed for only part of it)
Step 1: UDP-N-acetyl-alpha-D-glucosamine => UDP-2-acetamido-2,6-dideoxy-beta-L-arabino-hexos-4-ulose. UDP-N-acetyl-alpha-D-glucosamine <=> UDP-2-acetamido-2,6-dideoxy-beta-L-arabino-hexos-4-ulose + H2O (R09697, EC 4.2.1.115). Catalysed by UDP-N-acetylglucosamine 4,6-dehydratase: EXZ61_14175.
Step 2: UDP-2-acetamido-2,6-dideoxy-beta-L-arabino-hexos-4-ulose => UDP-2-acetamido-2,6-dideoxy-beta-L-lyxo-4-hexulose. Reaction R12553. No gene is listed for this step.
Step 3: UDP-2-acetamido-2,6-dideoxy-beta-L-lyxo-4-hexulose => UDP-2-acetamido-2,6-dideoxy-beta-L-talose. Reaction R12552. No gene is listed for this step.
Step 4: UDP-2-acetamido-2,6-dideoxy-beta-L-talose <=> UDP-N-acetyl-beta-L-fucosamine (R10676, EC 5.1.3.28). Catalysed by UDP-N-acetyl-L-fucosamine synthase: EXZ61_14170.

## Reaction sequence 6 (genes listed for only part of it)
Step 1: Sedoheptulose 7-phosphate <=> D-glycero-alpha-D-manno-Heptose 7-phosphate (R09769, EC 5.3.1.28). Catalysed by D-sedoheptulose 7-phosphate isomerase: EXZ61_12645, EXZ61_19630.
Step 2: D-glycero-alpha-D-manno-Heptose 7-phosphate => D-glycero-alpha-D-manno-Heptose 1,7-bisphosphate. Reaction R09770. No gene is listed for this step.
Step 3: D-glycero-alpha-D-manno-Heptose 1,7-bisphosphate => D-glycero-alpha-D-manno-Heptose 1-phosphate. D-glycero-alpha-D-manno-Heptose 1,7-bisphosphate + H2O <=> D-glycero-alpha-D-manno-Heptose 1-phosphate + Orthophosphate (R09771, EC 3.1.3.83). Catalysed by D-glycero-D-manno-heptose 1,7-bisphosphate phosphatase: gmhB.
Step 4: D-glycero-alpha-D-manno-Heptose 1-phosphate => GDP-D-glycero-alpha-D-manno-heptose. Reaction R09772. No gene is listed for this step.

## Further reactions
UDP-N-acetyl-alpha-D-glucosamine => UDP-2-acetamido-4-dehydro-2,6-dideoxyglucose. UDP-N-acetyl-alpha-D-glucosamine <=> UDP-2-acetamido-4-dehydro-2,6-dideoxyglucose + H2O (R10266, EC 4.2.1.135). Catalysed by UDP-N-acetylglucosamine 4,6-dehydratase: EXZ61_14160.
UDP-glucose => UDP-glucuronate. UDP-glucose + H2O + 2 NAD+ <=> UDP-glucuronate + 2 NADH + 2 H+ (R00286, EC 1.1.1.22). Catalysed by UDPglucose 6-dehydrogenase: EXZ61_10440.
N-Acetyl-D-mannosamine => N-Acetyl-D-mannosamine 6-phosphate. ATP + N-Acetyl-D-mannosamine <=> ADP + N-Acetyl-D-mannosamine 6-phosphate (R02705, EC 2.7.1.60). Catalysed by N-acylmannosamine kinase: EXZ61_13525.
CDP-4-dehydro-6-deoxy-D-glucose => CDP-4-dehydro-3,6-dideoxy-D-glucose. CDP-4-dehydro-3,6-dideoxy-D-glucose + NAD+ + H2O <=> CDP-4-dehydro-6-deoxy-D-glucose + NADH + H+ (R03391, EC 1.17.1.1). Catalysed by CDP-4-dehydro-6-deoxyglucose reductase, E3: EXZ61_15780.
CDP-4-dehydro-6-deoxy-D-glucose => CDP-4-dehydro-3,6-dideoxy-D-glucose. CDP-4-dehydro-3,6-dideoxy-D-glucose + NADP+ + H2O <=> CDP-4-dehydro-6-deoxy-D-glucose + NADPH + H+ (R03392, EC 1.17.1.1). Catalysed by CDP-4-dehydro-6-deoxyglucose reductase, E3: EXZ61_15780.
dTDP-4-oxo-6-deoxy-D-glucose => dTDP-4-amino-4,6-dideoxy-D-galactose. dTDP-4-amino-4,6-dideoxy-D-galactose + 2-Oxoglutarate <=> dTDP-4-oxo-6-deoxy-D-glucose + L-Glutamate (R04438, EC 2.6.1.59). Catalysed by dTDP-4-amino-4,6-dideoxygalactose transaminase: rffA (EXZ61_09860).
dTDP-4-oxo-6-deoxy-D-glucose => dTDP-4-amino-4,6-dideoxy-D-glucose. dTDP-4-amino-4,6-dideoxy-D-glucose + 2-Oxoglutarate <=> dTDP-4-oxo-6-deoxy-D-glucose + L-Glutamate (R02773, EC 2.6.1.33). Catalysed by dTDP-4-amino-4,6-dideoxy-D-glucose transaminase: EXZ61_05640.
D-Mannose 1-phosphate <=> GDP-mannose. GTP + D-Mannose 1-phosphate <=> Diphosphate + GDP-mannose (R00885, EC 2.7.7.13). Catalysed by mannose-1-phosphate guanylyltransferase: EXZ61_10545; mannose-1-phosphate guanylyltransferase / mannose-6-phosphate isomerase: EXZ61_10435.
N-Acetylneuraminate => N-Acetyl-D-mannosamine. N-Acetylneuraminate <=> N-Acetyl-D-mannosamine + Pyruvate (R01811, EC 4.1.3.3). Catalysed by N-acetylneuraminate lyase: EXZ61_13510.
D-Glucose 1-phosphate <=> UDP-glucose. UTP + D-Glucose 1-phosphate <=> Diphosphate + UDP-glucose (R00289, EC 2.7.7.9). Catalysed by UTP---glucose-1-phosphate uridylyltransferase: EXZ61_10545.
N-Acetyl-alpha-D-glucosamine 1-phosphate => UDP-N-acetyl-alpha-D-glucosamine. UTP + N-Acetyl-alpha-D-glucosamine 1-phosphate <=> Diphosphate + UDP-N-acetyl-alpha-D-glucosamine (R00416, EC 2.7.7.23). Catalysed by bifunctional UDP-N-acetylglucosamine pyrophosphorylase / glucosamine-1-phosphate N-acetyltransferase: glmU (EXZ61_17875).

Name of this pathway: O-Antigen nucleotide sugar biosynthesis - Rhodoferax aquaticus
KEGG pathway rhg00541
Class: Metabolism > Glycan biosynthesis and metabolism

## Modules complete in this genome
CMP-KDO biosynthesis, ribulose-5P => CMP-KDO (M00063)
ADP-LDmanHep biosynthesis, sedoheptulose-7P => ADP-LDmanHep (M00064)
dTDP-L-Rha biosynthesis, Glc-1P => dTDP-L-Rha (M00793)
GDP-L-Fuc biosynthesis, GDP-Man => GDP-L-Fuc (M01016)
